L-alanine degradation via dehydrogenase pathway in Brachybacterium phenoliresistens

Class: Amino-acid degradation. Proteins placed by automatic annotation (unreviewed entries).

Sub-pathway: NH(3) and pyruvate from L-alanine
Step 1 of 1: alanine dehydrogenase (EC 1.4.1.1). Genes: BF93_07485 (Z9JXD2)
  L-alanine + NAD(+) + H2O = pyruvate + NH4(+) + NADH + H(+) [RHEA:18405]
